Sphingolipid delta(4)-desaturase/C4-hydroxylase DES2 (Sphingolipid delta(4)-desaturase DES1, Degs1, UniProt O09005)

Organism: Mus musculus
EC: 1.14.19.17

Function
Has sphingolipid-delta-4-desaturase activity. Converts D-erythro-sphinganine to D-erythro-sphingosine (E-sphing-4-enine).

Reactions catalysed
Dihydroceramide => Ceramide (d18:1/18:0)